Organism: Tessaracoccus flavescens SST-39T, genome GCF_001998865.1 (Actinomycetota); 3 of 8 orthologous groups of one pathway present.

- CysC, Adenylylsulfate kinase (COG0529; EC 2.7.1.25): BW733_RS08170 (WP_077349534.1, 171 aa)
  adenosine 5'-phosphosulfate + ATP = 3'-phosphoadenylyl sulfate + ADP + H(+)
- CysE, Serine acetyltransferase (COG1045; EC 2.3.1.30): BW733_RS19845 (WP_077350910.1, 273 aa)
  L-serine + acetyl-CoA = O-acetyl-L-serine + CoA
- CysK, Cysteine synthase (COG0031; EC 2.5.1.47): BW733_RS12255 (WP_077350842.1, 339 aa), BW733_RS12960 (WP_077351084.1, 309 aa)
  O-acetyl-L-serine + hydrogen sulfide = L-cysteine + acetate
Not found in this genome: CysN (COG2895), MET3 (COG2046), CysH (COG0175), CysJ (COG0369), CysI (COG0155)

Pathway or system: Cysteine biosynthesis.
